# Nucleotide metabolism > purines > salvage pathway > hypoxanthine/guanine phosphoribosyltransferase

Organism: Zea mays
Source: MapMan bin assignment (PLAZA 5.0)

Genes assigned to this bin (1):
- LOC100281175 (bifunctional protein tilS/hprT)

Identifier: 6.1.3.2
Parent bin: Nucleotide metabolism > purines > salvage pathway
